A KEGG organism pathway
Organism: Lacinutrix sp. Bg11-31 (Prokaryotes > Bacteria > Bacteroidota > Lacinutrix)
Derived from the reference map by orthology, which does not show that the pathway is active here.

## Reaction sequence 1 (genes listed for only part of it)
(1) Hydroxyproline <=> cis-4-Hydroxy-D-proline (R03296, EC 5.1.1.8). Catalysed by 4-hydroxyproline epimerase: CW733_10530.
(2) cis-4-Hydroxy-D-proline => 1-Pyrroline-4-hydroxy-2-carboxylate. Reaction R11428. No gene is listed for this step.
(3) 1-Pyrroline-4-hydroxy-2-carboxylate => 2,5-Dioxopentanoate. 1-Pyrroline-4-hydroxy-2-carboxylate + H2O <=> 2,5-Dioxopentanoate + Ammonia (R02280, EC 3.5.4.22). Catalysed by 1-pyrroline-4-hydroxy-2-carboxylate deaminase: CW733_10545.
(4) 2,5-Dioxopentanoate => 2-Oxoglutarate. 2,5-Dioxopentanoate + NADP+ + H2O <=> 2-Oxoglutarate + NADPH + H+ (R00264, EC 1.2.1.26). Catalysed by 2,5-dioxopentanoate dehydrogenase: CW733_10535.

## Further reactions
- L-Alanine <=> D-Alanine (R00401, EC 5.1.1.1). Catalysed by alanine racemase: alr (CW733_13255).
- D-Alanine => D-Alanyl-D-alanine. ATP + 2 D-Alanine <=> ADP + Orthophosphate + D-Alanyl-D-alanine (R01150, EC 6.3.2.4). Catalysed by D-alanine-D-alanine ligase: CW733_08345.
- D-Glutamine => D-Glutamate. D-Glutamine + H2O <=> D-Glutamate + Ammonia (R01579, EC 3.5.1.2). Catalysed by glutaminase: CW733_05400.
- D-Glutamate => UDP-N-acetylmuramoyl-L-alanyl-D-glutamate. ATP + UDP-N-acetylmuramoyl-L-alanine + D-Glutamate <=> ADP + Orthophosphate + UDP-N-acetylmuramoyl-L-alanyl-D-glutamate (R02783, EC 6.3.2.9). Catalysed by UDP-N-acetylmuramoylalanine--D-glutamate ligase: murD (CW733_09885).
- L-Glutamate <=> D-Glutamate (R00260, EC 5.1.1.3). Catalysed by glutamate racemase: murI (CW733_14770).
- D-Phenylalanine => Phenylpyruvate. D-Phenylalanine + H2O + Quinone <=> Phenylpyruvate + Ammonia + Hydroquinone (R01374, EC 1.4.5.1). Catalysed by D-amino-acid dehydrogenase: CW733_10525.
- LL-2,6-Diaminoheptanedioate <=> meso-2,6-Diaminoheptanedioate (R02735, EC 5.1.1.7). Catalysed by diaminopimelate epimerase: CW733_07280.
- meso-2,6-Diaminoheptanedioate => L-Lysine. meso-2,6-Diaminoheptanedioate <=> L-Lysine + CO2 (R00451, EC 4.1.1.20). Catalysed by diaminopimelate decarboxylase: lysA (CW733_00475).

This pathway is D-Amino acid metabolism - Lacinutrix sp. Bg11-31.
KEGG pathway laci00470
Class: Metabolism > Metabolism of other amino acids
